Phenylalanine metabolism - Amphibacillus xylanus
KEGG pathway axl00360
Organism: Amphibacillus xylanus (Prokaryotes > Bacteria > Bacilli > Amphibacillus)
Genes are placed on KEGG's reference pathway by orthology. The organism may not use every step.
Class: Metabolism > Amino acid metabolism

Reactions:
* Phenylpyruvate <=> L-Phenylalanine. L-Phenylalanine + 2-Oxoglutarate <=> Phenylpyruvate + L-Glutamate (R00694, EC 2.6.1.1, 2.6.1.9). Catalysed by aspartate aminotransferase: AXY_12650; histidinol-phosphate aminotransferase: hisC (AXY_12460).
* 2-Phenylacetamide => Phenylacetic acid. 2-Phenylacetamide + H2O <=> Phenylacetic acid + Ammonia (R02540, EC 3.5.1.4). Catalysed by amidase: AXY_19810.
